Organism: Vreelandella sulfidaeris. Proteins placed by automatic annotation (unreviewed entries).

Sub-pathway: heme O from protoheme
Step 1 of 1: heme o synthase (EC 2.5.1.141). Genes: cyoE (DQ400_16230, A0A365TJW0), cyoE (DQ400_05940, A0A365TSB3)
  heme b + (2E,6E)-farnesyl diphosphate + H2O = Fe(II)-heme o + diphosphate [RHEA:28070]

Pathway: heme O biosynthesis (porphyrin-containing compound metabolism) in Vreelandella sulfidaeris.
